N(7)-methylguanine-tRNA biosynthesis in Tautonia sociabilis

Class: tRNA modification. Proteins placed by automatic annotation (unreviewed entries).

Member: tRNA (guanine(46)-N(7))-methyltransferase (EC 2.1.1.33). Genes: trmB (TsocGM_15425, A0A432MI44)
  guanosine(46) in tRNA + S-adenosyl-L-methionine = N(7)-methylguanosine(46) in tRNA + S-adenosyl-L-homocysteine [RHEA:42708]
